Organism: Ascosphaera apis ARSEF 7405. Proteins placed by automatic annotation (unreviewed entries).

Member: molybdopterin synthase (EC 2.8.1.12). Genes: cnxH (AAP_01799, A0A168AXX9)
  2 [molybdopterin-synthase sulfur-carrier protein]-C-terminal-Gly-aminoethanethioate + cyclic pyranopterin phosphate + H2O = molybdopterin + 2 [molybdopterin-synthase sulfur-carrier protein]-C-terminal Gly-Gly + 2 H(+) [RHEA:26333]
Member: molybdopterin-synthase adenylyltransferase (EC 2.7.7.80); molybdopterin synthase sulfurtransferase (EC 2.8.1.11). Genes: uba4 (AAP_05857, A0A167V968)
  [molybdopterin-synthase sulfur-carrier protein]-C-terminal Gly-Gly + ATP + H(+) = [molybdopterin-synthase sulfur-carrier protein]-C-terminal Gly-Gly-AMP + diphosphate [RHEA:43616]
  [molybdopterin-synthase sulfur-carrier protein]-C-terminal Gly-Gly-AMP + S-sulfanyl-L-cysteinyl-[cysteine desulfurase] + AH2 = [molybdopterin-synthase sulfur-carrier protein]-C-terminal-Gly-aminoethanethioate + L-cysteinyl-[cysteine desulfurase] + A + AMP + 2 H(+) [RHEA:48612]
Member: cyclic pyranopterin monophosphate synthase (EC 4.6.1.17); GTP 3',8-cyclase (EC 4.1.99.22). Genes: AAP_02147 (A0A168AKW2)
  (8S)-3',8-cyclo-7,8-dihydroguanosine 5'-triphosphate = cyclic pyranopterin phosphate + diphosphate [RHEA:49580]
  GTP + AH2 + S-adenosyl-L-methionine = (8S)-3',8-cyclo-7,8-dihydroguanosine 5'-triphosphate + 5'-deoxyadenosine + L-methionine + A + H(+) [RHEA:49576]
Other members. Genes: AAP_03334 (A0A167YQA9)

Pathway: molybdopterin biosynthesis (cofactor biosynthesis) in Ascosphaera apis ARSEF 7405.
